Corynebacterium kroppenstedtii FDAARGOS_1193
============================================

Carbohydrate-active enzymes of this genome, by CAZy family (locus or protein name [GenBank protein]).
Taxonomy ID: 161879
Lineage: cellular organisms; Bacteria; Bacillati; Actinomycetota; Actinomycetes; Mycobacteriales; Corynebacteriaceae; Corynebacterium
Glycoside Hydrolases (GH) in 18 proteins; GlycosylTransferases (GT) in 25 proteins; Carbohydrate Esterases (CE) in 3 proteins; Carbohydrate-Binding Modules (CBM) in 3 proteins

GH1 (2): I6J23_04180 [QRQ65636.1]; I6J23_05145 [QRQ65794.1]
GH5 (1): I6J23_05820 [QRQ65995.1]
GH13 (3): I6J23_05460 [QRQ65849.1]; I6J23_07300 [QRQ64406.1]; I6J23_09760 (TreY) [QRQ64796.1]
GH25 (2): I6J23_00020 [QRQ64943.1]; I6J23_03120 [QRQ65932.1]
GH32 (1): I6J23_02245 (fragment) [QRQ65315.1]
GH33 (1): I6J23_04705 [QRQ65718.1]
GH65 (1): I6J23_04345 [QRQ65662.1]
GH76 (1): I6J23_02015 [QRQ65897.1]
GH77 (1): I6J23_06990 (MalQ) [QRQ64353.1]
GHnc (2): I6J23_01100 [QRQ65875.1]; I6J23_00525 [QRQ65032.1]
GT1 (1): I6J23_02470 [QRQ65353.1]
GT2 (4): I6J23_02335 [QRQ65330.1]; I6J23_03915 [QRQ65590.1]; I6J23_06105 [QRQ64218.1]; I6J23_09165 [QRQ64699.1]
GT4 (6): I6J23_08470 [QRQ64587.1]; I6J23_10440 (GlgA) [QRQ64910.1]; I6J23_04405 (MshA) [QRQ65672.1]; I6J23_10035 [QRQ64843.1]; I6J23_04620 [QRQ65707.1]; I6J23_03180 [QRQ65460.1]
GT20 (1): I6J23_01830 [QRQ65891.1]
GT28 (1): I6J23_09900 (MurG) [QRQ64817.1]
GT39 (1): I6J23_00700 [QRQ65865.1]
GT51 (1): I6J23_04050 [QRQ65611.1]
GT53 (1): I6J23_03110 [QRQ65449.1]
GT85 (1): I6J23_03105 [QRQ65448.1]
GT87 (5): I6J23_10010 [QRQ64838.1]; I6J23_02830 (fragment) [QRQ65410.1]; I6J23_02835 (fragment) [QRQ65923.1]; I6J23_10015 [QRQ64839.1]; I6J23_06465 [QRQ64272.1]
GT89 (1): I6J23_03025 [QRQ65440.1]
GT119 (2): I6J23_09905 (FtsW) [QRQ66132.1]; I6J23_02870 [QRQ65414.1]
CE1 (1): I6J23_02320 [QRQ65908.1]
CE9 (1): I6J23_04720 [QRQ65721.1]
CE14 (1): I6J23_00460 (McA) [QRQ65022.1]
CBM48+GH13 (3): I6J23_07295 (GlgB) [QRQ64405.1]; I6J23_09745 (GlgX) [QRQ66124.1]; I6J23_09795 (TreZ) [QRQ66125.1]